D-ribose degradation in Brucella suis 1330

Class: Carbohydrate metabolism. Proteins placed by automatic annotation (unreviewed entries).

Sub-pathway: D-ribose 5-phosphate from beta-D-ribopyranose
Step 2 of 2: ribokinase (EC 2.7.1.15). Genes: rbsK (BS1330_II0005, A0A0H3GDY9)
  D-ribose + ATP = D-ribose 5-phosphate + ADP + H(+) [RHEA:13697]
